Organism: Lotus japonicus
Source: PlantRegMap
Method: promoter motif matches that lie in conserved elements or pass the FunTFBS conservation filter

Targets with a functional binding site (FunTFBS) (44):
Lj3g3v2480930, Lj6g3v0227630, Lj0g3v0250649, Lj0g3v0155169, Lj2g3v1831970, Lj0g3v0328929, Lj5g3v1341920, Lj0g3v0253859, Lj0g3v0117499, Lj0g3v0020929, Lj0g3v0233989, Lj0g3v0151319, Lj1g3v4551280, Lj2g3v0522170, Lj3g3v0370500, Lj1g3v3621630, Lj0g3v0335109, Lj2g3v1549760, Lj1g3v0813950, Lj6g3v0898750, Lj5g3v1341940, Lj3g3v2862510, Lj0g3v0019079, Lj0g3v0224149, Lj1g3v3006690,
Lj3g3v2691700, Lj3g3v3338580, Lj1g3v0295840, Lj4g3v0200130, Lj4g3v3044950, Lj1g3v0244490, Lj6g3v1319730, Lj0g3v0182079, Lj0g3v0319789, Lj1g3v0672100, Lj4g3v2500600, Lj4g3v2573560, Lj2g3v2002400, Lj1g3v1783170, Lj0g3v0319779, Lj1g3v0295830, Lj3g3v2318230, Lj3g3v2693540, Lj0g3v0329879

Targets with a motif in a conserved element (131):
Lj0g3v0021349, Lj0g3v0124919, Lj0g3v0149629, Lj0g3v0161899, Lj0g3v0163299, Lj0g3v0168529, Lj0g3v0216959, Lj0g3v0265189, Lj0g3v0270999, Lj0g3v0279099, Lj0g3v0288759, Lj0g3v0288769, Lj0g3v0292419, Lj0g3v0293249, Lj0g3v0293469, Lj0g3v0293949, Lj0g3v0295819, Lj0g3v0297159, Lj0g3v0297269, Lj0g3v0297929, Lj0g3v0297999, Lj0g3v0299949, Lj0g3v0300279, Lj0g3v0300309, Lj0g3v0300409,
Lj0g3v0301349, Lj0g3v0301559, Lj0g3v0302239, Lj0g3v0303299, Lj0g3v0303329, Lj0g3v0303339, Lj0g3v0303599, Lj0g3v0305559, Lj0g3v0306869, Lj0g3v0307659, Lj0g3v0309079, Lj0g3v0310899, Lj0g3v0311659, Lj0g3v0311759, Lj0g3v0312839, Lj0g3v0313219, Lj0g3v0314179, Lj0g3v0314929, Lj0g3v0315389, Lj0g3v0315709, Lj0g3v0315949, Lj0g3v0316119, Lj0g3v0316129, Lj0g3v0316159, Lj0g3v0316779,
Lj0g3v0316909, Lj0g3v0319109, Lj0g3v0319689, Lj0g3v0319719, Lj0g3v0319799, Lj0g3v0320779, Lj0g3v0323269, Lj0g3v0324049, Lj0g3v0324069, Lj0g3v0324119, Lj0g3v0325159, Lj0g3v0325589, Lj0g3v0327929, Lj0g3v0329849, Lj0g3v0332209, Lj0g3v0333609, Lj0g3v0333779, Lj0g3v0334339, Lj0g3v0334839, Lj0g3v0336619, Lj0g3v0336629, Lj0g3v0338479, Lj0g3v0340619, Lj0g3v0341159, Lj0g3v0345419,
Lj0g3v0345949, Lj0g3v0346399, Lj0g3v0346819, Lj0g3v0346909, Lj0g3v0349139, Lj0g3v0349699, Lj0g3v0349709, Lj0g3v0349919, Lj0g3v0350789, Lj0g3v0351409, Lj0g3v0351609, Lj0g3v0354799, Lj0g3v0355379, Lj0g3v0356749, Lj0g3v0357859, Lj0g3v0358839, Lj0g3v0359749, Lj0g3v0361579, Lj0g3v0361789, Lj0g3v0362459, Lj0g3v0362499, Lj0g3v0363109, Lj1g3v0395660, Lj1g3v1290480, Lj1g3v1290510,
Lj1g3v1931410, Lj1g3v1932730, Lj1g3v2141080, Lj1g3v2611330, Lj1g3v3101600, Lj1g3v3317310, Lj1g3v4160170, Lj1g3v4528370, Lj1g3v5034460, Lj1g3v5034470, Lj2g3v1068430, Lj2g3v1414930, Lj2g3v1645520, Lj2g3v2904730, Lj3g3v0578130, Lj3g3v1015470, Lj3g3v1411750, Lj3g3v2666510, Lj3g3v2734990, Lj3g3v3639100, Lj4g3v0866420, Lj4g3v1880330, Lj4g3v2754320, Lj4g3v2754340, Lj5g3v1359300,
Lj5g3v1359310, Lj5g3v1359320, Lj5g3v1401620, Lj5g3v2110860, Lj5g3v2182460, Lj6g3v1089010

Regulon: Lj2g3v1536360 targets
